Pyruvate metabolism in Thermus sp. CCB_US3_UF1
Subsystem of Path2Models BMID000000142580, a genome-scale metabolic model of Thermus sp. CCB_US3_UF1. It holds 33 reactions and 47 genes.
The model assigns no subsystems; reactions are grouped by the KEGG pathway of their KEGG reaction, so a group may be only a fragment of its pathway. Arrows are two-way because the pipeline did not curate directions.

1. Acetyl-CoA:acetyl-CoA C-acetyltransferase (MNXR341_i), EC 2.3.1.16, 2.3.1.9
   CoA + acetoacetyl-CoA(4-) <-> 2 acetyl-CoA(4-)  (intracellular)
   Genes: TCCBUS3UF1_8750
   KEGG R00238

2. acetyl-CoA:enzyme N6-(dihydrolipoyl)lysine S-acetyltransferase (MNXR15075_i), EC 2.3.1.12
   dihydrolipoylprotein + acetyl-CoA(4-) <-> CoA + [Dihydrolipoyllysine-residue acetyltransferase] S-acetyldihydrolipoyllysine  (intracellular)
   Genes: TCCBUS3UF1_20450 or TCCBUS3UF1_2690 or TCCBUS3UF1_11200 or TCCBUS3UF1_11210 or TCCBUS3UF1_20200 or TCCBUS3UF1_20460 or TCCBUS3UF1_2680
   KEGG R02569

3. R03270 (MNXR59470_i), EC 1.2.4.1
   H(+) + [Dihydrolipoyllysine-residue acetyltransferase] S-acetyldihydrolipoyllysine + Thiamine diphosphate <-> 2-Hydroxyethyl-ThPP + Enzyme N6-(lipoyl)lysine  (intracellular)
   Genes: TCCBUS3UF1_11200 or TCCBUS3UF1_11210 or TCCBUS3UF1_2680 or TCCBUS3UF1_20200 or TCCBUS3UF1_20450 or TCCBUS3UF1_20460 or TCCBUS3UF1_2690
   KEGG R03270

4. pyruvate:thiamin diphosphate acetaldehydetransferase (decarboxylating) (MNXR59103_i), EC 1.2.4.1, 2.2.1.6, 4.1.1.1
   H(+) + H(+) + pyruvate + Thiamine diphosphate <-> CO(2) + 2-Hydroxyethyl-ThPP  (intracellular)
   Genes: TCCBUS3UF1_11200 or TCCBUS3UF1_11210 or TCCBUS3UF1_2680 or TCCBUS3UF1_9290 or TCCBUS3UF1_9300 or TCCBUS3UF1_20200 or TCCBUS3UF1_20450 or TCCBUS3UF1_20460 or TCCBUS3UF1_2690
   KEGG R00014

5. ATP:oxaloacetate carboxy-lyase (transphosphorylating;phosphoenolpyruvate-forming) (MNXR4383_i), EC 4.1.1.49
   CO(2) + ADP + phosphoenolpyruvate <-> ATP + oxaloacetate  (intracellular)
   Genes: TCCBUS3UF1_520 or TCCBUS3UF1_10880
   KEGG R00341

6. (S)-malate:NAD+ oxidoreductase (MNXR3464_i), EC 1.1.1.299, 1.1.1.37, 1.1.1.38
   H(+) + NADH(2-) + oxaloacetate <-> NAD(+) + (S)-malate  (intracellular)
   Genes: TCCBUS3UF1_8010
   KEGG R00342

7. (S)-malate hydro-lyase (fumarate-forming) (MNXR2338_i), EC 4.2.1.2
   H2O + fumarate(2-) <-> (S)-malate  (intracellular)
   Genes: TCCBUS3UF1_9260
   KEGG R01082

8. (S)-malate:NAD+ oxidoreductase (decarboxylating) (MNXR3470_i), EC 1.1.1.38, 1.1.1.39, 1.1.1.40, 4.1.1.3
   NAD(+) + (S)-malate <-> NADH(2-) + CO(2) + pyruvate  (intracellular)
   Genes: TCCBUS3UF1_7780
   KEGG R00214

9. phosphate:oxaloacetate carboxy-lyase (adding phosphate;phosphoenolpyruvate-forming) (MNXR4381_i), EC 4.1.1.31
   H(+) + oxaloacetate + phosphate <-> CO(2) + H2O + phosphoenolpyruvate  (intracellular)
   Genes: TCCBUS3UF1_10880 or TCCBUS3UF1_520
   KEGG R00345

10. pyruvate:ferredoxin 2-oxidoreductase (CoA-acetylating) (MNXR56605_i), EC 1.2.7.-, 1.2.7.1
   H(+) + CO(2) + reduced ferredoxin + acetyl-CoA(4-) <-> CoA + oxidized ferredoxin + pyruvate  (intracellular)
   Genes: TCCBUS3UF1_11200 or TCCBUS3UF1_11210 or TCCBUS3UF1_20200 or TCCBUS3UF1_20450 or TCCBUS3UF1_20460 or TCCBUS3UF1_2680 or TCCBUS3UF1_2690 or TCCBUS3UF1_11800
   KEGG R01196

11. (S)-Lactate:NAD+ oxidoreductase (MNXR3215_i), EC 1.1.1.27
   H(+) + NADH(2-) + pyruvate <-> (S)-lactate + NAD(+)  (intracellular)
   Genes: TCCBUS3UF1_13790
   KEGG R00703

12. (S)-Lactate:ferricytochrome-c 2-oxidoreductase (MNXR3190_i), EC 1.1.2.3
   2 H(+) + pyruvate + 2 ferrocytochrome c <-> (S)-lactate + 2 ferricytochrome c  (intracellular)
   Genes: TCCBUS3UF1_13790
   KEGG R00196

13. (S)-Lactate:oxaloacetate oxidoreductase (MNXR6946_i), EC 1.1.99.7
   pyruvate + (S)-malate <-> (S)-lactate + oxaloacetate  (intracellular)
   Genes: TCCBUS3UF1_13790
   KEGG R01447

14. GTP:oxaloacetate carboxy-lyase (adding GTP;phosphoenolpyruvate-forming) (MNXR55831_i), EC 4.1.1.32
   H(+) + oxaloacetate + GTP <-> CO(2) + GDP(2-) + phosphoenolpyruvate  (intracellular)
   Genes: TCCBUS3UF1_10880 or TCCBUS3UF1_520
   KEGG R00431

15. ITP:oxaloacetate carboxy-lyase (adding ITP; phosphoenolpyruvate-forming) (MNXR57656_i), EC 4.1.1.32, 4.1.1.49
   H(+) + CO(2) + phosphoenolpyruvate + IDP <-> ITP(3-) + oxaloacetate  (intracellular)
   Genes: TCCBUS3UF1_10880 or TCCBUS3UF1_520
   KEGG R00726

16. (S)-malate:NADP+ oxidoreductase (MNXR3468_i), EC 1.1.1.299, 1.1.1.82
   H(+) + oxaloacetate + NADPH <-> NADP(+) + (S)-malate  (intracellular)
   Genes: TCCBUS3UF1_8010
   KEGG R00343

17. acetyl-CoA:glyoxylate C-acetyltransferase (thioester-hydrolysing, carboxymethyl-forming) (MNXR3388_i), EC 2.3.3.9, 4.1.3.2
   H2O + acetyl-CoA(4-) + glyoxylate <-> H(+) + CoA + (S)-malate  (intracellular)
   Genes: TCCBUS3UF1_17170
   KEGG R00472

18. ATP:pyruvate 2-O-phosphotransferase (MNXR4545_i), EC 2.7.1.40
   pyruvate + ATP <-> H(+) + ADP + phosphoenolpyruvate  (intracellular)
   Genes: TCCBUS3UF1_11470 or TCCBUS3UF1_40 or TCCBUS3UF1_2940 or TCCBUS3UF1_5440
   KEGG R00200

19. ATP:pyruvate,phosphate phosphotransferase (MNXR4389_i), EC 2.7.9.1
   pyruvate + ATP + phosphate <-> H(+) + diphosphate(3-) + AMP + phosphoenolpyruvate  (intracellular)
   Genes: TCCBUS3UF1_12320
   KEGG R00206

20. ATP:pyruvate,water phosphotransferase (MNXR4414_i), EC 2.7.9.2
   H2O + pyruvate + ATP <-> 2 H(+) + AMP + phosphoenolpyruvate + phosphate  (intracellular)
   Genes: TCCBUS3UF1_5440 or TCCBUS3UF1_11470 or TCCBUS3UF1_40
   KEGG R00199

21. NTP:pyruvate O2-phosphotransferase (MNXR15015_i), EC 2.7.1.40
   pyruvate + ribonucleoside triphosphate <-> ribonucleoside diphosphate + phosphoenolpyruvate  (intracellular)
   Genes: TCCBUS3UF1_11470 or TCCBUS3UF1_40 or TCCBUS3UF1_5440
   KEGG R02320

22. ATP:acetate adenylyltransferase (MNXR56306_i), EC 6.2.1.1
   H(+) + acetate + ATP <-> diphosphate(3-) + acetyl AMP  (intracellular)
   Genes: TCCBUS3UF1_14960 or TCCBUS3UF1_8370 or TCCBUS3UF1_8380 or TCCBUS3UF1_8390
   KEGG R00316

23. acetyl adenylate:CoA acetyltransferase (MNXR56276_i), EC 6.2.1.1
   H(+) + AMP + acetyl-CoA(4-) <-> CoA + acetyl AMP  (intracellular)
   Genes: TCCBUS3UF1_14960 or TCCBUS3UF1_8370 or TCCBUS3UF1_8380 or TCCBUS3UF1_8390
   KEGG R00236

24. enzyme N6-(dihydrolipoyl)lysine:NAD+ oxidoreductase (MNXR60456_i), EC 1.8.1.4
   H(+) + NADH(2-) + Enzyme N6-(lipoyl)lysine <-> dihydrolipoylprotein + NAD(+)  (intracellular)
   Genes: TCCBUS3UF1_20200 or TCCBUS3UF1_20460 or TCCBUS3UF1_100 or TCCBUS3UF1_110 or TCCBUS3UF1_20210 or TCCBUS3UF1_20230 or TCCBUS3UF1_20430 or TCCBUS3UF1_20440 or TCCBUS3UF1_11200 or TCCBUS3UF1_11210 or TCCBUS3UF1_20450 or TCCBUS3UF1_2680 or TCCBUS3UF1_2690
   KEGG R07618

25. acetaldehyde:NAD+ oxidoreductase (CoA-acetylating) (MNXR353_i), EC 1.2.1.10
   H(+) + NADH(2-) + acetyl-CoA(4-) <-> CoA + acetaldehyde + NAD(+)  (intracellular)
   Genes: TCCBUS3UF1_13070
   KEGG R00228

26. Acetyl-CoA:formate C-acetyltransferase (MNXR4175_i), EC 1.97.1.4, 2.3.1.54
   CoA + pyruvate <-> acetyl-CoA(4-) + formate  (intracellular)
   Genes: TCCBUS3UF1_11200 or TCCBUS3UF1_11210 or TCCBUS3UF1_20200 or TCCBUS3UF1_20450 or TCCBUS3UF1_20460 or TCCBUS3UF1_2680 or TCCBUS3UF1_2690
   KEGG R00212

27. acetyl-CoA:3-methyl-2-oxobutanoate C-acetyltransferase (thioester-hydrolysing, carboxymethyl-forming) (MNXR3135_i), EC 2.3.3.13, 4.1.3.12
   H2O + acetyl-CoA(4-) + 3-methyl-2-oxobutanoate <-> H(+) + CoA + (2S)-2-isopropylmalate(2-)  (intracellular)
   Genes: TCCBUS3UF1_9320 or TCCBUS3UF1_9330
   KEGG R01213

28. acetyl-CoA:2-oxoglutarate C-acetyltransferase (thioester-hydrolysing, carboxymethyl forming) (MNXR2925_i), EC 2.3.3.14, 4.1.3.21
   H2O + 2-oxoglutarate + acetyl-CoA(4-) <-> H(+) + (2R)-homocitrate + CoA  (intracellular)
   Genes: TCCBUS3UF1_21080
   KEGG R00271

29. Acetyl-CoA:carbon-dioxide ligase (ADP-forming) (MNXR358_i), EC 6.4.1.2
   H(+) + malonyl-CoA(5-) + ADP + phosphate <-> acetyl-CoA(4-) + ATP + bicarbonate  (intracellular)
   Genes: TCCBUS3UF1_13890 or TCCBUS3UF1_13900 or TCCBUS3UF1_19950 or TCCBUS3UF1_19960
   KEGG R00742

30. Acetate:CoA ligase (ADP-forming) (MNXR9724_i), EC 6.2.1.13
   CoA + acetate + ATP <-> acetyl-CoA(4-) + ADP + phosphate  (intracellular)
   Genes: TCCBUS3UF1_14960 or TCCBUS3UF1_8370 or TCCBUS3UF1_8380 or TCCBUS3UF1_8390
   KEGG R00229

31. (R)-S-Lactoylglutathione hydrolase (MNXR2772_i), EC 3.1.2.6
   H(+) + (R)-lactate + glutathione <-> (R)-S-lactoylglutathionate(1-) + H2O  (intracellular)
   Genes: TCCBUS3UF1_15590
   KEGG R01736

32. Acetyl phosphate phosphohydrolase (MNXR461_i), EC 3.6.1.7
   H2O + acetyl phosphate(2-) <-> H(+) + acetate + phosphate  (intracellular)
   Genes: TCCBUS3UF1_8820
   KEGG R00317

33. Succinate:ubiquinone oxidoreductase (MNXR35686_i), EC 1.3.5.1
   succinate(2-) + Ubiquinone <-> Ubiquinol + fumarate(2-)  (intracellular)
   Genes: TCCBUS3UF1_16680 or TCCBUS3UF1_16690 or TCCBUS3UF1_16700 or TCCBUS3UF1_16710
   KEGG R02164